2763669.3 (emmamglass/ProbioticsAndWomensHealth): Methane metabolism
Organism: Qiania dongpingensis
8 reactions and 21 genes.
The model file names no subsystems; reactions are grouped by the subsystem or pathway that their identifiers have in BiGG, VMH, KEGG or MetaCyc, so a group may be only a fragment of its pathway.
Gene identifiers with a prefix, such as arf:AR1Y2_3109, appear to be sequence matches in KEGG and can belong to other species.

reaction | equation | compartment | EC | gene rule | PMID
Fructose-Bisphosphate Aldolase, Putative | Glyceraldehyde3-phosphate + Glycerone-phosphate <=> D-fructose-1,6-bisphosphate | cytosol | 4.1.2.13 | arf:AR1Y2_3109 or csci:HDCHBGLK_00654 or phx:KGNDJEFE_00256 or cls:CXIVA_15500 | -
Phosphofructokinase | ATP + D-fructose-6-phosphate <=> ADP + H+ + D-fructose-1,6-bisphosphate | cytosol | 2.7.1.11 | csh:Closa_1090 or lacy:A4V08_15790 or cso:CLS_19910 | -
carbon-monoxide,water:ferredoxin oxidoreductase | CO2 + 3 H+ + Reducedferredoxin <=> H2O + CO + Oxidizedferredoxin | cytosol | 1.2.7.4 | mig:Metig_1358 or thf:MA03_01870 or amic:Ami3637_14435 or blau:DQQ01_10200 or bpro:PMF13cell1_04285 or blau:DQQ01_12100 | -
Carbon Monoxide Dehydrogenase/Acetyl-Coa Synthase (Codh/Acs) | 5-Methyl-H4MPT + CoA + CO => H4MPT + Acetyl-CoA + H+ | cytosol | 1.2.7.4, 1.2.99.2, 2.1.1.- | bhan:CGC63_07965 or bpro:PMF13cell1_04281 | -
5,10-methylenetetrahydromethanopterin:glycine hydroxymethyltransferase | L-Serine + H4MPT <=> 5,10-Methylenetetrahydromethanopterin + H2O + Glycine | cytosol | 2.1.2.-, 2.1.2.1 | acel:acsn021_12070 or ttk:TST_0529 | -
Methylamine:L-glutamate N-methyltransferase | Methanamine + L-Glutamate <=> N-Methyl-L-glutamate + NH3 | cytosol | 2.1.1.21 | cad:Curi_c05380 | -
rxn07849 | Formylmethanofuran + H2O <=> Methanofuran + Formate | cytosol | 1.2.99.5 | dth:DICTH_1969 or dhd:Dhaf_0346 | -
Formate dehydrogenase (NADP+) | Formate + NADP => CO2 + NADPH | cytosol | 1.17.1.10, 1.2.1.43 | dov:DSCO28_50930 | -